A KEGG organism pathway
Organism: Streptomyces inhibens (Prokaryotes > Bacteria > Actinomycetota > Streptomyces)
Genes are placed on KEGG's reference pathway by orthology. The organism may not use every step.

Reactions
* UDP-N-acetyl-alpha-D-glucosamine => UDP-N-acetyl-3-(1-carboxyvinyl)-D-glucosamine. Phosphoenolpyruvate + UDP-N-acetyl-alpha-D-glucosamine <=> UDP-N-acetyl-3-(1-carboxyvinyl)-D-glucosamine + Orthophosphate (R00660, EC 2.5.1.7). Catalysed by UDP-N-acetylglucosamine 1-carboxyvinyltransferase: murA (KI385_18030), KI385_33765.
* UDP-N-acetyl-3-(1-carboxyvinyl)-D-glucosamine => UDP-N-acetylmuramate. UDP-N-acetylmuramate + NAD+ <=> UDP-N-acetyl-3-(1-carboxyvinyl)-D-glucosamine + NADH + H+ (R03191, EC 1.3.1.98). Catalysed by UDP-N-acetylmuramate dehydrogenase: KI385_20595, KI385_33235.
* UDP-N-acetylmuramate => UDP-N-acetylmuramoyl-L-alanine. ATP + UDP-N-acetylmuramate + L-Alanine <=> ADP + Orthophosphate + UDP-N-acetylmuramoyl-L-alanine (R03193, EC 6.3.2.8). Catalysed by UDP-N-acetylmuramate--alanine ligase: murC (KI385_34145).
* UDP-N-acetylmuramoyl-L-alanine => UDP-N-acetylmuramoyl-L-alanyl-D-glutamate. ATP + UDP-N-acetylmuramoyl-L-alanine + D-Glutamate <=> ADP + Orthophosphate + UDP-N-acetylmuramoyl-L-alanyl-D-glutamate (R02783, EC 6.3.2.9). Catalysed by UDP-N-acetylmuramoylalanine--D-glutamate ligase: murD (KI385_13045).
* UDP-N-acetylmuramoyl-L-alanyl-gamma-D-glutamyl-L-lysine + D-Alanyl-D-alanine => UDPMurNAc(oyl-L-Ala-D-gamma-Glu-L-Lys-D-Ala-D-Ala). ATP + UDP-N-acetylmuramoyl-L-alanyl-gamma-D-glutamyl-L-lysine + D-Alanyl-D-alanine <=> ADP + Orthophosphate + UDPMurNAc(oyl-L-Ala-D-gamma-Glu-L-Lys-D-Ala-D-Ala) (R04573, EC 6.3.2.10). Catalysed by UDP-N-acetylmuramoyl-tripeptide--D-alanyl-D-alanine ligase: KI385_13055.
* UDPMurNAc(oyl-L-Ala-D-gamma-Glu-L-Lys-D-Ala-D-Ala) + di-trans,poly-cis-Undecaprenyl phosphate => MurAc(oyl-L-Ala-D-gamma-Glu-L-Lys-D-Ala-D-Ala)-diphospho-undecaprenol. UDPMurNAc(oyl-L-Ala-D-gamma-Glu-L-Lys-D-Ala-D-Ala) + di-trans,poly-cis-Undecaprenyl phosphate <=> UMP + MurAc(oyl-L-Ala-D-gamma-Glu-L-Lys-D-Ala-D-Ala)-diphospho-undecaprenol (R05629, EC 2.7.8.13). Catalysed by phospho-N-acetylmuramoyl-pentapeptide-transferase: mraY (KI385_13050).
* MurAc(oyl-L-Ala-D-gamma-Glu-L-Lys-D-Ala-D-Ala)-diphospho-undecaprenol => Undecaprenyl-diphospho-N-acetylmuramoyl-(N-acetylglucosamine)-L-alanyl-gamma-D-glutamyl-L-lysyl-D-alanyl-D-alanine. MurAc(oyl-L-Ala-D-gamma-Glu-L-Lys-D-Ala-D-Ala)-diphospho-undecaprenol + UDP-N-acetyl-alpha-D-glucosamine <=> Undecaprenyl-diphospho-N-acetylmuramoyl-(N-acetylglucosamine)-L-alanyl-gamma-D-glutamyl-L-lysyl-D-alanyl-D-alanine + UDP (R05662, EC 2.4.1.227). Catalysed by UDP-N-acetylglucosamine--N-acetylmuramyl-(pentapeptide) pyrophosphoryl-undecaprenol N-acetylglucosamine transferase: murG (KI385_13035), KI385_30710.
* Undecaprenyl-diphospho-N-acetylmuramoyl-(N-acetylglucosamine)-L-alanyl-gamma-D-glutamyl-L-lysyl-D-alanyl-D-alanine => Undecaprenyl-diphospho-N-acetylmuramoyl-(N-acetylglucosamine)-L-alanyl-D-isoglutaminyl-L-lysyl-D-alanyl-D-alanine. ATP + Undecaprenyl-diphospho-N-acetylmuramoyl-(N-acetylglucosamine)-L-alanyl-gamma-D-glutamyl-L-lysyl-D-alanyl-D-alanine + Ammonia <=> ADP + Orthophosphate + Undecaprenyl-diphospho-N-acetylmuramoyl-(N-acetylglucosamine)-L-alanyl-D-isoglutaminyl-L-lysyl-D-alanyl-D-alanine (R05030, EC 6.3.5.13). Catalysed by lipid II isoglutaminyl synthase (glutamine-hydrolysing): KI385_39975; lipid II isoglutaminyl synthase (glutamine-hydrolysing): KI385_39980.
* UDP-N-acetylmuramoyl-L-alanyl-D-glutamate => UDP-N-acetylmuramoyl-L-alanyl-gamma-D-glutamyl-meso-2,6-diaminopimelate. ATP + UDP-N-acetylmuramoyl-L-alanyl-D-glutamate + meso-2,6-Diaminoheptanedioate <=> ADP + Orthophosphate + UDP-N-acetylmuramoyl-L-alanyl-gamma-D-glutamyl-meso-2,6-diaminopimelate (R02788, EC 6.3.2.13). Catalysed by UDP-N-acetylmuramoyl-L-alanyl-D-glutamate--2,6-diaminopimelate ligase: KI385_13060.
* UDP-N-acetylmuramoyl-L-alanyl-gamma-D-glutamyl-meso-2,6-diaminopimelate + D-Alanyl-D-alanine => UDP-N-acetylmuramoyl-L-alanyl-D-glutamyl-6-carboxy-L-lysyl-D-alanyl-D-alanine. ATP + UDP-N-acetylmuramoyl-L-alanyl-gamma-D-glutamyl-meso-2,6-diaminopimelate + D-Alanyl-D-alanine <=> ADP + Orthophosphate + UDP-N-acetylmuramoyl-L-alanyl-D-glutamyl-6-carboxy-L-lysyl-D-alanyl-D-alanine (R04617, EC 6.3.2.10). Catalysed by UDP-N-acetylmuramoyl-tripeptide--D-alanyl-D-alanine ligase: KI385_13055.
* UDP-N-acetylmuramoyl-L-alanyl-D-glutamyl-6-carboxy-L-lysyl-D-alanyl-D-alanine + di-trans,poly-cis-Undecaprenyl phosphate => Undecaprenyl-diphospho-N-acetylmuramoyl-L-alanyl-D-glutamyl-meso-2,6-diaminopimeloyl-D-alanyl-D-alanine. UDP-N-acetylmuramoyl-L-alanyl-D-glutamyl-6-carboxy-L-lysyl-D-alanyl-D-alanine + di-trans,poly-cis-Undecaprenyl phosphate <=> UMP + Undecaprenyl-diphospho-N-acetylmuramoyl-L-alanyl-D-glutamyl-meso-2,6-diaminopimeloyl-D-alanyl-D-alanine (R05630, EC 2.7.8.13). Catalysed by phospho-N-acetylmuramoyl-pentapeptide-transferase: mraY.
* Undecaprenyl-diphospho-N-acetylmuramoyl-L-alanyl-D-glutamyl-meso-2,6-diaminopimeloyl-D-alanyl-D-alanine => Undecaprenyl-diphospho-N-acetylmuramoyl-(N-acetylglucosamine)-L-alanyl-D-glutamyl-meso-2,6-diaminopimeloyl-D-alanyl-D-alanine. Undecaprenyl-diphospho-N-acetylmuramoyl-L-alanyl-D-glutamyl-meso-2,6-diaminopimeloyl-D-alanyl-D-alanine + UDP-N-acetyl-alpha-D-glucosamine <=> Undecaprenyl-diphospho-N-acetylmuramoyl-(N-acetylglucosamine)-L-alanyl-D-glutamyl-meso-2,6-diaminopimeloyl-D-alanyl-D-alanine + UDP (R05032, EC 2.4.1.227). Catalysed by UDP-N-acetylglucosamine--N-acetylmuramyl-(pentapeptide) pyrophosphoryl-undecaprenol N-acetylglucosamine transferase: murG, KI385_30710.
* UDP-N-acetyl-3-(1-carboxyvinyl)-D-glucosamine => UDP-N-acetylmuramate. UDP-N-acetylmuramate + NADP+ <=> UDP-N-acetyl-3-(1-carboxyvinyl)-D-glucosamine + NADPH + H+ (R03192, EC 1.3.1.98). Catalysed by UDP-N-acetylmuramate dehydrogenase: KI385_20595, KI385_33235.
* D-Alanine <=> D-Alanyl-D-alanine. ATP + 2 D-Alanine <=> ADP + Orthophosphate + D-Alanyl-D-alanine (R01150, EC 6.3.2.4). Catalysed by D-alanine-D-alanine ligase: KI385_31585.
* trans,trans-Farnesyl diphosphate => di-trans,poly-cis-Undecaprenyl diphosphate. trans,trans-Farnesyl diphosphate + 8 Isopentenyl diphosphate <=> di-trans,poly-cis-Undecaprenyl diphosphate + 8 Diphosphate (R06447, EC 2.5.1.31). Catalysed by undecaprenyl diphosphate synthase: KI385_15925.
* di-trans,poly-cis-Undecaprenyl diphosphate => di-trans,poly-cis-Undecaprenyl phosphate. di-trans,poly-cis-Undecaprenyl diphosphate + H2O <=> di-trans,poly-cis-Undecaprenyl phosphate + Orthophosphate (R05627, EC 3.6.1.27). Catalysed by undecaprenyl-diphosphatase: KI385_05385, KI385_39400; undecaprenyl-diphosphatase: KI385_26340.

Other genes on the map
* KI385_29020: penicillin-binding protein [K05366; EC 2.4.99.28, 3.4.16.4]
* ftsW (KI385_13040): putative lipid II flippase FtsW [K03588; EC 2.4.99.28]
* KI385_23100: FtsW/RodA/SpoVE family cell cycle protein [K03588; EC 2.4.99.28]
* KI385_30355: FtsW/RodA/SpoVE family cell cycle protein [K03588; EC 2.4.99.28]
* rodA (KI385_16360): rod shape-determining protein RodA [K05837; EC 2.4.99.28]
* mrdA (KI385_16365): penicillin-binding protein 2 [K05515; EC 3.4.16.4]
* KI385_13065: penicillin-binding protein 2 [K03587; EC 3.4.16.4]
* KI385_16400: penicillin-binding protein 2 [K05364]
* KI385_23105: penicillin-binding protein 2 [K05364]
* KI385_28530: penicillin-binding protein 2 [K05364]
* KI385_30350: penicillin-binding protein 2 [K05364]
* KI385_15630: serine hydrolase [K07258; EC 3.4.16.4]
* KI385_19700: D-alanyl-D-alanine carboxypeptidase [K07258; EC 3.4.16.4]
* KI385_24205: D-alanyl-D-alanine carboxypeptidase [K07258; EC 3.4.16.4]
* KI385_28125: D-alanyl-D-alanine carboxypeptidase [K07258; EC 3.4.16.4]
* KI385_37010: serine hydrolase [K07258; EC 3.4.16.4]
* KI385_39015: D-alanyl-D-alanine carboxypeptidase [K07258; EC 3.4.16.4]
* dacB (KI385_25715): D-alanyl-D-alanine carboxypeptidase/D-alanyl-D-alanine-endopeptidase [K07259; EC 3.4.16.4, 3.4.21.-]

This pathway is Peptidoglycan biosynthesis - Streptomyces inhibens.
KEGG pathway sine00550
Class: Metabolism > Glycan biosynthesis and metabolism

Peptidoglycan is a macromolecule made of long aminosugar strands cross-linked by short peptides. It forms the cell wall in bacteria surrounding the cytoplasmic membrane. The glycan strands are typically comprised of repeating N-acetylglucosamine (GlcNAc) and N-acetylmuramic acid (MurNAc) disaccharides. Each MurNAc is linked to a peptide of three to five amino acid residues. Disaccharide subunits are first assembled on the cytoplasmic side of the bacterial membrane on a polyisoprenoid anchor (lipid I and II). Polymerization of disaccharide subunits by transglycosylases and cross-linking of glycan strands by transpeptidases occur on the other side of the membrane. Bacterial cell wall biosynthesis inhibitors form a major class of antibiotics.
